Organism: Ascochyta lentis. Proteins placed by automatic annotation (unreviewed entries).

Sub-pathway: xanthine from guanine
Step 1 of 1: guanine deaminase (EC 3.5.4.3). Genes: EKO04_004673 (A0A8H7J6L2)
  guanine + H2O + H(+) = xanthine + NH4(+) [RHEA:14665]

Pathway: guanine degradation (purine metabolism) in Ascochyta lentis.
